Lysine biosynthesis in Dehalogenimonas etheniformans GP

Genome GCF_014672715.2 (Chloroflexota); 8 of 12 orthologous groups present.

- MetL1, Aspartate kinase (COG0527; EC 2.7.2.4): HX448_RS00245 (WP_104201585.1, 405 aa)
- Asd, Aspartate-semialdehyde dehydrogenase (COG0136; EC 1.2.1.11): HX448_RS05660 (WP_102330219.1, 339 aa)
- DapA, 4-hydroxy-tetrahydrodipicolinate synthase (COG0329; EC 4.3.3.7): HX448_RS05665 (WP_102330218.1, 300 aa)
- DapB, 4-hydroxy-tetrahydrodipicolinate reductase (COG0289; EC 1.17.1.8): HX448_RS05655 (WP_102330220.1, 261 aa)
- AbgB, N-acetyldiaminopimelate deacetylase (COG1473; EC 3.5.1.47): HX448_RS03460 (WP_102330776.1, 393 aa)
- DapF, Diaminopimelate epimerase (COG0253; EC 5.1.1.7): HX448_RS04455 (WP_102330435.1, 282 aa)
- LysA, Diaminopimelate decarboxylase (COG0019; EC 4.1.1.20): HX448_RS03395 (WP_102330841.1, 435 aa)
- Saccharopine reductase, EC 1.5.1.10 (COG1748): HX448_RS08520 (WP_102331484.1, 368 aa)
Not found in this genome: DapD (COG2171), ARO8 (COG1167), LysX (COG0189), Lys2b (COG3320)
